A KEGG organism pathway
Organism: Baudoinia panamericana (Eukaryotes > Fungi > Ascomycetes > Dothideomycetes)
Genes are placed on KEGG's reference pathway by orthology. The organism may not use every step.

[Reaction sequence 1]
(1) Propanoyl-CoA <=> Propenoyl-CoA. Propanoyl-CoA + Oxygen <=> Propenoyl-CoA + Hydrogen peroxide (R12356, EC 1.3.3.6). Catalysed by acyl-CoA oxidase: BAUCODRAFT_554654, BAUCODRAFT_433376.
(2) Propenoyl-CoA <=> 3-Hydroxypropionyl-CoA. 3-Hydroxypropionyl-CoA <=> Propenoyl-CoA + H2O (R03045, EC 4.2.1.17, 4.2.1.-). Catalysed by enoyl-CoA hydratase: BAUCODRAFT_114991; multifunctional beta-oxidation protein: BAUCODRAFT_37217.
(3) 3-Hydroxypropionyl-CoA <=> 3-Hydroxypropanoate. 3-Hydroxypropanoate + CoA <=> 3-Hydroxypropionyl-CoA + H2O (R03158, EC 3.1.2.4). Catalysed by 3-hydroxyisobutyryl-CoA hydrolase: BAUCODRAFT_31843.
(4) 3-Hydroxypropanoate <=> 3-Oxopropanoate. 3-Hydroxypropanoate + NAD+ <=> 3-Oxopropanoate + NADH + H+ (R01608, EC 1.1.1.59). Catalysed by 3-hydroxyisobutyrate/3-hydroxypropionate dehydrogenase: BAUCODRAFT_39046, BAUCODRAFT_70484.
(5) 3-Oxopropanoate => Acetyl-CoA. 3-Oxopropanoate + CoA + NAD+ <=> Acetyl-CoA + CO2 + NADH + H+ (R00705, EC 1.2.1.18, 1.2.1.27). Catalysed by malonate-semialdehyde dehydrogenase (acetylating) / methylmalonate-semialdehyde dehydrogenase: BAUCODRAFT_35125. Alternatively: 3-Oxopropanoate + CoA + NADP+ <=> Acetyl-CoA + CO2 + NADPH + H+ (R00706, EC 1.2.1.18). Catalysed by malonate-semialdehyde dehydrogenase (acetylating) / methylmalonate-semialdehyde dehydrogenase: BAUCODRAFT_35125.

[Further reactions]
beta-Alanine <=> 3-Oxopropanoate. beta-Alanine + 2-Oxoglutarate <=> 3-Oxopropanoate + L-Glutamate (R00908, EC 2.6.1.19). Catalysed by 4-aminobutyrate aminotransferase / (S)-3-amino-2-methylpropionate transaminase: BAUCODRAFT_33510.
beta-Alanine => Pantothenate. ATP + (R)-Pantoate + beta-Alanine <=> AMP + Diphosphate + Pantothenate (R02473, EC 6.3.2.1). Catalysed by pantoate--beta-alanine ligase: BAUCODRAFT_79103.
L-Aspartate => beta-Alanine. L-Aspartate <=> beta-Alanine + CO2 (R00489, EC 4.1.1.15). Catalysed by glutamate decarboxylase: BAUCODRAFT_38384.
5,6-Dihydrouracil <=> 3-Ureidopropionate. 5,6-Dihydrouracil + H2O <=> 3-Ureidopropionate (R02269, EC 3.5.2.2). Catalysed by dihydropyrimidinase: BAUCODRAFT_187843.
Spermine => Spermidine + 3-Aminopropanal. Spermine + Oxygen + H2O <=> Spermidine + 3-Aminopropanal + Hydrogen peroxide (R09076, EC 1.5.3.16). Catalysed by polyamine oxidase: BAUCODRAFT_573844.
3-Aminopropanal => beta-Alanine. 3-Aminopropanal + NAD+ + H2O <=> beta-Alanine + NADH + H+ (R00904, EC 1.2.1.3). Catalysed by aldehyde dehydrogenase (NAD+): BAUCODRAFT_30030, BAUCODRAFT_311185, BAUCODRAFT_555258, BAUCODRAFT_74129.
Spermidine => 1,3-Diaminopropane + 4-Aminobutyraldehyde. Spermidine + Oxygen + H2O <=> 1,3-Diaminopropane + 4-Aminobutyraldehyde + Hydrogen peroxide (R01914, EC 1.5.3.14). Catalysed by polyamine oxidase: BAUCODRAFT_573844.
4-Aminobutyraldehyde => 4-Aminobutanoate. 4-Aminobutyraldehyde + NAD+ + H2O <=> 4-Aminobutanoate + NADH + H+ (R02549, EC 1.2.1.3). Catalysed by aldehyde dehydrogenase (NAD+): BAUCODRAFT_30030, BAUCODRAFT_311185, BAUCODRAFT_555258, BAUCODRAFT_74129.
1,3-Diaminopropane => 3-Aminopropanal. 1,3-Diaminopropane + Oxygen + H2O <=> 3-Aminopropanal + Ammonia + Hydrogen peroxide (R03139, EC 1.4.3.21). Catalysed by primary-amine oxidase: BAUCODRAFT_69041, BAUCODRAFT_59376, BAUCODRAFT_576846.

[Compounds on the reference map, across all species]
Acetyl-CoA; L-Aspartate; Malonyl-CoA; beta-Alanine; Propanoyl-CoA; Uracil; L-Histidine; 3-Oxopropanoate; Spermidine; 4-Aminobutanoate; Malonate; Carnosine; 5,6-Dihydrouracil; 4-Aminobutyraldehyde; Spermine; Propynoate; Pantothenate; Propenoyl-CoA; 1,3-Diaminopropane; 3-Hydroxypropanoate; N-Acetyl-beta-alanine; beta-Alanyl-N(pi)-methyl-L-histidine; beta-Alanyl-CoA; 3-Ureidopropionate; D-4'-Phosphopantothenate; Quinolinate; beta-Alanyl-L-arginine; beta-Alanyl-L-lysine; 3-Aminopropanal; 3-Hydroxypropionyl-CoA; beta-Nitropropanoate; 3-Aminopropiononitrile

This pathway is beta-Alanine metabolism - Baudoinia panamericana.
KEGG pathway bcom00410
Class: Metabolism > Metabolism of other amino acids

[Modules complete in this genome]
Malonate semialdehyde pathway, propanoyl-CoA => acetyl-CoA (M00013)

[Related pathways]
Fatty acid biosynthesis; Pyrimidine metabolism; Alanine, aspartate and glutamate metabolism; Arginine and proline metabolism; Cyanoamino acid metabolism; Propanoate metabolism; Pantothenate and CoA biosynthesis
